MapMan bin: Multi-process regulation > phosphatidylinositol and inositol phosphate system > degradation > 5-phosphatase activities
Species: Pisum sativum
Database: MapMan bin assignment (PLAZA 5.0)
Identifier: 27.5.2.4
Parent bin: Multi-process regulation > phosphatidylinositol and inositol phosphate system > degradation
Child terms with annotated genes: Multi-process regulation > phosphatidylinositol and inositol phosphate system > degradation > 5-phosphatase activities > type-I inositol-polyphosphate 5-phosphatase (14); Multi-process regulation > phosphatidylinositol and inositol phosphate system > degradation > 5-phosphatase activities > type-II inositol-polyphosphate 5-phosphatase (2); Multi-process regulation > phosphatidylinositol and inositol phosphate system > degradation > 5-phosphatase activities > type-IV inositol-polyphosphate 5-phosphatase (1)

Multi-process regulation > phosphatidylinositol and inositol phosphate system > degradation > 5-phosphatase activities > type-I inositol-polyphosphate 5-phosphatase (14):
Psat1g124360 Psat6g059680 Psat6g206000 Psat0s772g0040 Psat6g100640 Psat0s523g0040 Psat7g084120 Psat6g190200 Psat4g142120 Psat3g062880 Psat7g053480 Psat0s3072g0080 Psat1g075200 Psat2g173840

Multi-process regulation > phosphatidylinositol and inositol phosphate system > degradation > 5-phosphatase activities > type-II inositol-polyphosphate 5-phosphatase (2):
Psat4g001280, Psat6g051800

Multi-process regulation > phosphatidylinositol and inositol phosphate system > degradation > 5-phosphatase activities > type-IV inositol-polyphosphate 5-phosphatase (1):
Psat6g010880
